Clusters of the STRING functional association network
Organism: Pichia membranifaciens NRRL Y-2026

Condensed chromosome, centromeric region, and U-box domain: PICMEDRAFT_74662, PICMEDRAFT_13659, PICMEDRAFT_74411, PICMEDRAFT_17596, PICMEDRAFT_17836, PICMEDRAFT_17151, PICMEDRAFT_17232, PICMEDRAFT_16417, PICMEDRAFT_59649, PICMEDRAFT_11720, PICMEDRAFT_120146, PICMEDRAFT_10390, PICMEDRAFT_14404, PICMEDRAFT_14437
Centromere complex assembly, and U-box domain: PICMEDRAFT_13659, PICMEDRAFT_17836, PICMEDRAFT_17151, PICMEDRAFT_16417, PICMEDRAFT_59649, PICMEDRAFT_11720, PICMEDRAFT_120146
Mixed, incl. Ndc80 complex, and MIS12/MIND type complex: PICMEDRAFT_74662, PICMEDRAFT_74411, PICMEDRAFT_17596, PICMEDRAFT_17232, PICMEDRAFT_10390, PICMEDRAFT_14404, PICMEDRAFT_14437
Mixed, incl. Nuclear pore, and SUMOylation of DNA replication proteins: PICMEDRAFT_18606, PICMEDRAFT_13738, PICMEDRAFT_18516, PICMEDRAFT_18369, PICMEDRAFT_17976, PICMEDRAFT_175240, PICMEDRAFT_18055, PICMEDRAFT_13363, PICMEDRAFT_18129, PICMEDRAFT_19197, PICMEDRAFT_74569, PICMEDRAFT_73787, PICMEDRAFT_36079, PICMEDRAFT_74027, PICMEDRAFT_74111, PICMEDRAFT_74225, PICMEDRAFT_12021, PICMEDRAFT_144091, PICMEDRAFT_17089, PICMEDRAFT_23414, PICMEDRAFT_17337, PICMEDRAFT_16225, PICMEDRAFT_128767, PICMEDRAFT_131018, PICMEDRAFT_72627, PICMEDRAFT_16534, PICMEDRAFT_16770, PICMEDRAFT_71429, PICMEDRAFT_30943, PICMEDRAFT_58077, PICMEDRAFT_50902, PICMEDRAFT_71642, PICMEDRAFT_21016, PICMEDRAFT_31062, PICMEDRAFT_31299, PICMEDRAFT_72053, PICMEDRAFT_13930, PICMEDRAFT_37960, PICMEDRAFT_14012, PICMEDRAFT_19316, PICMEDRAFT_14263, PICMEDRAFT_56652, PICMEDRAFT_27085, PICMEDRAFT_70834, PICMEDRAFT_14800, PICMEDRAFT_29294, PICMEDRAFT_14941, PICMEDRAFT_14626, PICMEDRAFT_22439, PICMEDRAFT_29996, PICMEDRAFT_29994, PICMEDRAFT_14942
Mixed, incl. Nuclear pore, and SUMOylation of DNA replication proteins: PICMEDRAFT_18606, PICMEDRAFT_13738, PICMEDRAFT_18516, PICMEDRAFT_18369, PICMEDRAFT_17976, PICMEDRAFT_175240, PICMEDRAFT_13363, PICMEDRAFT_18129, PICMEDRAFT_19197, PICMEDRAFT_74569, PICMEDRAFT_73787, PICMEDRAFT_36079, PICMEDRAFT_74027, PICMEDRAFT_74111, PICMEDRAFT_74225, PICMEDRAFT_144091, PICMEDRAFT_17089, PICMEDRAFT_23414, PICMEDRAFT_17337, PICMEDRAFT_16225, PICMEDRAFT_128767, PICMEDRAFT_72627, PICMEDRAFT_16534, PICMEDRAFT_16770, PICMEDRAFT_71429, PICMEDRAFT_30943, PICMEDRAFT_58077, PICMEDRAFT_50902, PICMEDRAFT_71642, PICMEDRAFT_21016, PICMEDRAFT_31062, PICMEDRAFT_31299, PICMEDRAFT_72053, PICMEDRAFT_13930, PICMEDRAFT_37960, PICMEDRAFT_14012, PICMEDRAFT_19316, PICMEDRAFT_14263, PICMEDRAFT_56652, PICMEDRAFT_70834, PICMEDRAFT_29294, PICMEDRAFT_14941, PICMEDRAFT_14626, PICMEDRAFT_22439, PICMEDRAFT_29996, PICMEDRAFT_14942
Transport of the SLBP independent Mature mRNA, and Postmitotic nuclear pore complex (NPC) reformation: PICMEDRAFT_18606, PICMEDRAFT_18516, PICMEDRAFT_18369, PICMEDRAFT_17976, PICMEDRAFT_175240, PICMEDRAFT_13363, PICMEDRAFT_18129, PICMEDRAFT_19197, PICMEDRAFT_74569, PICMEDRAFT_73787, PICMEDRAFT_36079, PICMEDRAFT_74027, PICMEDRAFT_74111, PICMEDRAFT_74225, PICMEDRAFT_144091, PICMEDRAFT_17089, PICMEDRAFT_23414, PICMEDRAFT_17337, PICMEDRAFT_16225, PICMEDRAFT_128767, PICMEDRAFT_16534, PICMEDRAFT_16770, PICMEDRAFT_71429, PICMEDRAFT_30943, PICMEDRAFT_31062, PICMEDRAFT_31299, PICMEDRAFT_72053, PICMEDRAFT_13930, PICMEDRAFT_37960, PICMEDRAFT_14012, PICMEDRAFT_19316, PICMEDRAFT_14263, PICMEDRAFT_56652, PICMEDRAFT_29294, PICMEDRAFT_14941, PICMEDRAFT_22439, PICMEDRAFT_29996, PICMEDRAFT_14942
Transport of the SLBP independent Mature mRNA, and Postmitotic nuclear pore complex (NPC) reformation: PICMEDRAFT_18606, PICMEDRAFT_18516, PICMEDRAFT_18369, PICMEDRAFT_17976, PICMEDRAFT_13363, PICMEDRAFT_18129, PICMEDRAFT_19197, PICMEDRAFT_74569, PICMEDRAFT_73787, PICMEDRAFT_36079, PICMEDRAFT_74027, PICMEDRAFT_74111, PICMEDRAFT_144091, PICMEDRAFT_17089, PICMEDRAFT_23414, PICMEDRAFT_17337, PICMEDRAFT_16225, PICMEDRAFT_128767, PICMEDRAFT_16534, PICMEDRAFT_16770, PICMEDRAFT_30943, PICMEDRAFT_31062, PICMEDRAFT_31299, PICMEDRAFT_72053, PICMEDRAFT_37960, PICMEDRAFT_14012, PICMEDRAFT_19316, PICMEDRAFT_14263, PICMEDRAFT_56652, PICMEDRAFT_29294, PICMEDRAFT_22439, PICMEDRAFT_29996, PICMEDRAFT_14942
SUMOylation of SUMOylation proteins, and Nuclear pore cytoplasmic filaments: PICMEDRAFT_18606, PICMEDRAFT_18516, PICMEDRAFT_18369, PICMEDRAFT_17976, PICMEDRAFT_13363, PICMEDRAFT_18129, PICMEDRAFT_19197, PICMEDRAFT_74569, PICMEDRAFT_73787, PICMEDRAFT_36079, PICMEDRAFT_74027, PICMEDRAFT_74111, PICMEDRAFT_144091, PICMEDRAFT_17089, PICMEDRAFT_23414, PICMEDRAFT_17337, PICMEDRAFT_16225, PICMEDRAFT_128767, PICMEDRAFT_16534, PICMEDRAFT_31062, PICMEDRAFT_31299, PICMEDRAFT_72053, PICMEDRAFT_14012, PICMEDRAFT_14263, PICMEDRAFT_56652, PICMEDRAFT_22439, PICMEDRAFT_29996, PICMEDRAFT_14942
Structural constituent of nuclear pore, and Nuclear Envelope Breakdown: PICMEDRAFT_18606, PICMEDRAFT_18516, PICMEDRAFT_17976, PICMEDRAFT_13363, PICMEDRAFT_19197, PICMEDRAFT_74569, PICMEDRAFT_74027, PICMEDRAFT_144091, PICMEDRAFT_17089, PICMEDRAFT_23414, PICMEDRAFT_17337, PICMEDRAFT_16225, PICMEDRAFT_128767, PICMEDRAFT_16534, PICMEDRAFT_31062, PICMEDRAFT_31299, PICMEDRAFT_72053, PICMEDRAFT_14012, PICMEDRAFT_56652, PICMEDRAFT_29996, PICMEDRAFT_14942
SUMOylation of SUMOylation proteins: PICMEDRAFT_18606, PICMEDRAFT_18516, PICMEDRAFT_17976, PICMEDRAFT_13363, PICMEDRAFT_19197, PICMEDRAFT_144091, PICMEDRAFT_17089, PICMEDRAFT_17337, PICMEDRAFT_16225, PICMEDRAFT_128767, PICMEDRAFT_31062, PICMEDRAFT_31299, PICMEDRAFT_72053, PICMEDRAFT_14012, PICMEDRAFT_56652, PICMEDRAFT_29996
Nuclear pore outer ring, and Protein localization to nuclear envelope: PICMEDRAFT_18606, PICMEDRAFT_18516, PICMEDRAFT_17976, PICMEDRAFT_13363, PICMEDRAFT_19197, PICMEDRAFT_128767, PICMEDRAFT_31062, PICMEDRAFT_31299, PICMEDRAFT_14012, PICMEDRAFT_29996
Protein localization to nuclear envelope, and Nuclear pore linkers: PICMEDRAFT_18516, PICMEDRAFT_17976, PICMEDRAFT_19197, PICMEDRAFT_31299, PICMEDRAFT_14012
Mixed, incl. Ran-binding domain, and SUMOylation of nuclear envelope proteins: PICMEDRAFT_18369, PICMEDRAFT_18129, PICMEDRAFT_73787, PICMEDRAFT_36079, PICMEDRAFT_74111, PICMEDRAFT_14263, PICMEDRAFT_22439
Protein Kre1, and ML-like domain: PICMEDRAFT_18055, PICMEDRAFT_12021, PICMEDRAFT_131018, PICMEDRAFT_27085, PICMEDRAFT_14800, PICMEDRAFT_29994
Nuclear localization sequence binding, and Nuclear export signal receptor activity: PICMEDRAFT_18571, PICMEDRAFT_18466, PICMEDRAFT_179368, PICMEDRAFT_17979, PICMEDRAFT_73722, PICMEDRAFT_15381, PICMEDRAFT_15532, PICMEDRAFT_28861, PICMEDRAFT_72237, PICMEDRAFT_70492, PICMEDRAFT_14432
Mixed, incl. Nucleocytoplasmic transport complex, and snRNA transport: PICMEDRAFT_18466, PICMEDRAFT_17979, PICMEDRAFT_73722, PICMEDRAFT_15381, PICMEDRAFT_15532, PICMEDRAFT_28861
Mixed, incl. Nuclear transport factor 2 (NTF2) domain, and Extrinsic component of endoplasmic reticulum membrane: PICMEDRAFT_13549, PICMEDRAFT_18573, PICMEDRAFT_13433, PICMEDRAFT_73826, PICMEDRAFT_74302, PICMEDRAFT_17798, PICMEDRAFT_11665, PICMEDRAFT_72809, PICMEDRAFT_62015, PICMEDRAFT_14943
Mixed, incl. tRNA re-export from nucleus, and Regulation of mRNA polyadenylation: PICMEDRAFT_73701, PICMEDRAFT_167401, PICMEDRAFT_17750, PICMEDRAFT_16356, PICMEDRAFT_16673, PICMEDRAFT_58916, PICMEDRAFT_14222
Mixed, incl. Nuclear transport factor 2 (NTF2) domain, and Extrinsic component of endoplasmic reticulum membrane: PICMEDRAFT_13549, PICMEDRAFT_18573, PICMEDRAFT_13433, PICMEDRAFT_17798, PICMEDRAFT_14943
HIR complex, and Piccolo NuA4 histone acetyltransferase complex: PICMEDRAFT_18325, PICMEDRAFT_18412, PICMEDRAFT_17767, PICMEDRAFT_73269, PICMEDRAFT_71768
Mixed, incl. Peptidase S8, subtilisin-related, and Helix loop helix domain: PICMEDRAFT_37096, PICMEDRAFT_74750, PICMEDRAFT_17671, PICMEDRAFT_73696, PICMEDRAFT_18084, PICMEDRAFT_34229, PICMEDRAFT_17056, PICMEDRAFT_54890, PICMEDRAFT_12516, PICMEDRAFT_33080, PICMEDRAFT_136342, PICMEDRAFT_21435, PICMEDRAFT_177940, PICMEDRAFT_14320, PICMEDRAFT_27440, PICMEDRAFT_70803, PICMEDRAFT_70802, PICMEDRAFT_14366, PICMEDRAFT_14809, PICMEDRAFT_99307, PICMEDRAFT_14743
Mixed, incl. Peptidase S8, subtilisin-related, and Regulator of chromosome condensation, RCC1: PICMEDRAFT_74750, PICMEDRAFT_17671, PICMEDRAFT_73696, PICMEDRAFT_18084, PICMEDRAFT_34229, PICMEDRAFT_17056, PICMEDRAFT_12516, PICMEDRAFT_33080, PICMEDRAFT_177940, PICMEDRAFT_27440, PICMEDRAFT_14366, PICMEDRAFT_14809, PICMEDRAFT_99307
Peptidase S8, subtilisin, Ser-active site, and LicD family: PICMEDRAFT_74750, PICMEDRAFT_73696, PICMEDRAFT_17056, PICMEDRAFT_12516, PICMEDRAFT_177940
Mixed, incl. Regulator of chromosome condensation, RCC1, and Regulation of cell septum assembly: PICMEDRAFT_17671, PICMEDRAFT_18084, PICMEDRAFT_34229, PICMEDRAFT_33080, PICMEDRAFT_14366, PICMEDRAFT_14809
Helix loop helix domain, and Sterol-sensing domain: PICMEDRAFT_54890, PICMEDRAFT_136342, PICMEDRAFT_21435, PICMEDRAFT_14320, PICMEDRAFT_70802, PICMEDRAFT_14743
Mixed, incl. Ferroxidase complex, and Tyrosine metabolism: PICMEDRAFT_20556, PICMEDRAFT_74966, PICMEDRAFT_24607, PICMEDRAFT_37591, PICMEDRAFT_18405, PICMEDRAFT_27264, PICMEDRAFT_73959, PICMEDRAFT_74095, PICMEDRAFT_74244, PICMEDRAFT_73070, PICMEDRAFT_143962, PICMEDRAFT_17043, PICMEDRAFT_73318, PICMEDRAFT_16959, PICMEDRAFT_131836, PICMEDRAFT_63653, PICMEDRAFT_59035, PICMEDRAFT_72905, PICMEDRAFT_72537, PICMEDRAFT_57708, PICMEDRAFT_33760, PICMEDRAFT_71999, PICMEDRAFT_31510, PICMEDRAFT_15926, PICMEDRAFT_13917, PICMEDRAFT_13994, PICMEDRAFT_30488, PICMEDRAFT_9728, PICMEDRAFT_29331, PICMEDRAFT_14421, PICMEDRAFT_14824
Mixed, incl. Ferroxidase complex, and Peroxin/Ferlin domain: PICMEDRAFT_24607, PICMEDRAFT_37591, PICMEDRAFT_18405, PICMEDRAFT_27264, PICMEDRAFT_73959, PICMEDRAFT_74095, PICMEDRAFT_74244, PICMEDRAFT_73070, PICMEDRAFT_17043, PICMEDRAFT_73318, PICMEDRAFT_16959, PICMEDRAFT_63653, PICMEDRAFT_59035, PICMEDRAFT_72905, PICMEDRAFT_33760, PICMEDRAFT_15926, PICMEDRAFT_13917, PICMEDRAFT_9728, PICMEDRAFT_14421, PICMEDRAFT_14824
Mixed, incl. Ferroxidase complex, and Peroxin/Ferlin domain: PICMEDRAFT_37591, PICMEDRAFT_27264, PICMEDRAFT_73959, PICMEDRAFT_74095, PICMEDRAFT_74244, PICMEDRAFT_73070, PICMEDRAFT_17043, PICMEDRAFT_16959, PICMEDRAFT_63653, PICMEDRAFT_59035, PICMEDRAFT_33760, PICMEDRAFT_15926, PICMEDRAFT_13917, PICMEDRAFT_9728, PICMEDRAFT_14824
Ferroxidase complex: PICMEDRAFT_37591, PICMEDRAFT_73959, PICMEDRAFT_63653, PICMEDRAFT_33760, PICMEDRAFT_13917, PICMEDRAFT_9728
Peroxin/Ferlin domain, and Globin: PICMEDRAFT_74095, PICMEDRAFT_17043, PICMEDRAFT_16959, PICMEDRAFT_59035, PICMEDRAFT_14824
Eisosome assembly, and Tyrosine metabolism: PICMEDRAFT_20556, PICMEDRAFT_74966, PICMEDRAFT_143962, PICMEDRAFT_131836, PICMEDRAFT_72537, PICMEDRAFT_57708, PICMEDRAFT_71999, PICMEDRAFT_31510, PICMEDRAFT_30488, PICMEDRAFT_29331
Eisosome assembly, and Ion homeostasis: PICMEDRAFT_20556, PICMEDRAFT_143962, PICMEDRAFT_131836, PICMEDRAFT_72537, PICMEDRAFT_30488
DNA damage sensor activity, and Telomere maintenance: PICMEDRAFT_74928, PICMEDRAFT_18013, SLX1, PICMEDRAFT_17575, PICMEDRAFT_73922, PICMEDRAFT_12875, PICMEDRAFT_17677, PICMEDRAFT_17732, PICMEDRAFT_13140, PICMEDRAFT_74243, PICMEDRAFT_17941, PICMEDRAFT_19754, PICMEDRAFT_25111, PICMEDRAFT_17028, PICMEDRAFT_145783, PICMEDRAFT_64176, PICMEDRAFT_34736, PICMEDRAFT_18974, PICMEDRAFT_26699, PICMEDRAFT_146575, PICMEDRAFT_16398, PICMEDRAFT_33461, PICMEDRAFT_27107, PICMEDRAFT_15186, PICMEDRAFT_15247, PICMEDRAFT_16611, PICMEDRAFT_15691, PICMEDRAFT_15718, PICMEDRAFT_10623, PICMEDRAFT_15442, PICMEDRAFT_72093, PICMEDRAFT_24548, PICMEDRAFT_71710, PICMEDRAFT_31738, PICMEDRAFT_125750, PICMEDRAFT_72091, PICMEDRAFT_72216, PICMEDRAFT_29427, PICMEDRAFT_23190, PICMEDRAFT_29027, PICMEDRAFT_14754
Mixed, incl. Telomere maintenance, and Fanconi Anemia Pathway: PICMEDRAFT_74928, PICMEDRAFT_18013, SLX1, PICMEDRAFT_17575, PICMEDRAFT_73922, PICMEDRAFT_12875, PICMEDRAFT_17677, PICMEDRAFT_74243, PICMEDRAFT_17941, PICMEDRAFT_25111, PICMEDRAFT_145783, PICMEDRAFT_64176, PICMEDRAFT_34736, PICMEDRAFT_146575, PICMEDRAFT_16398, PICMEDRAFT_27107, PICMEDRAFT_15186, PICMEDRAFT_15247, PICMEDRAFT_15691, PICMEDRAFT_15718, PICMEDRAFT_15442, PICMEDRAFT_72093, PICMEDRAFT_24548, PICMEDRAFT_31738, PICMEDRAFT_125750, PICMEDRAFT_72091, PICMEDRAFT_72216, PICMEDRAFT_29427, PICMEDRAFT_14754
Telomere maintenance, and 3-5 DNA helicase activity: PICMEDRAFT_74928, PICMEDRAFT_18013, PICMEDRAFT_17575, PICMEDRAFT_73922, PICMEDRAFT_12875, PICMEDRAFT_17677, PICMEDRAFT_74243, PICMEDRAFT_17941, PICMEDRAFT_25111, PICMEDRAFT_145783, PICMEDRAFT_64176, PICMEDRAFT_34736, PICMEDRAFT_146575, PICMEDRAFT_16398, PICMEDRAFT_27107, PICMEDRAFT_15186, PICMEDRAFT_15247, PICMEDRAFT_72093, PICMEDRAFT_31738, PICMEDRAFT_125750, PICMEDRAFT_72216, PICMEDRAFT_29427, PICMEDRAFT_14754
Heteroduplex formation, and RecQ family helicase-topoisomerase III complex: PICMEDRAFT_18013, PICMEDRAFT_17677, PICMEDRAFT_74243, PICMEDRAFT_17941, PICMEDRAFT_145783, PICMEDRAFT_64176, PICMEDRAFT_27107, PICMEDRAFT_15247, PICMEDRAFT_72093, PICMEDRAFT_31738, PICMEDRAFT_125750, PICMEDRAFT_14754
HDR through Single Strand Annealing (SSA), and DNA replication factor A complex: PICMEDRAFT_17677, PICMEDRAFT_74243, PICMEDRAFT_17941, PICMEDRAFT_27107, PICMEDRAFT_72093, PICMEDRAFT_31738, PICMEDRAFT_14754
Sensing of DNA Double Strand Breaks: PICMEDRAFT_17575, PICMEDRAFT_25111, PICMEDRAFT_34736, PICMEDRAFT_146575, PICMEDRAFT_29427
DNA amplification, and Asparagine-tRNA ligase: SLX1, PICMEDRAFT_15691, PICMEDRAFT_15718, PICMEDRAFT_24548, PICMEDRAFT_72091
Mismatched DNA binding: PICMEDRAFT_17732, PICMEDRAFT_13140, PICMEDRAFT_19754, PICMEDRAFT_17028, PICMEDRAFT_18974, PICMEDRAFT_26699, PICMEDRAFT_33461, PICMEDRAFT_16611, PICMEDRAFT_10623, PICMEDRAFT_71710, PICMEDRAFT_23190, PICMEDRAFT_29027
